Glycosylphosphatidylinositol-anchor biosynthesis in Gordonia neofelifaecis NRRL B-59395

Class: Glycolipid biosynthesis. Proteins placed by automatic annotation (unreviewed entries).

Other members. Genes: SCNU_02150 (F1YE48), SCNU_11241 (F1YK18)
